Phytohormone action > abscisic acid
Lonicera japonica, MapMan bin assignment (PLAZA 5.0)

Identifier: 11.1
Parent bin: Phytohormone action
Child terms with annotated genes: Phytohormone action > abscisic acid > biosynthesis (23); Phytohormone action > abscisic acid > perception and signalling (35); Phytohormone action > abscisic acid > conjugation and degradation (5); Phytohormone action > abscisic acid > transport (2)

Phytohormone action > abscisic acid > biosynthesis (23):
Lj1P1190T26 Lj1P809T13 Lj2A303T53 Lj2A442G45 Lj2A859G10 Lj2A890T23 Lj2C858G1 Lj2C858T10 Lj2C882G0 Lj2C882T2 Lj2C884G1 Lj2C885G1 Lj2C885T8 Lj2C886G0 Lj2C888G0 Lj4C149T12 Lj6A836G36 Lj6P612T35 Lj8A189G27 Lj8A189G28 Lj8A189G30 Lj9A623T47 Lj9P647T24

Phytohormone action > abscisic acid > perception and signalling (35):
Lj1A148T52, Lj1C940T8, Lj1P961T58, Lj2A431G17, Lj2A431T22, Lj2C68T9, Lj2P240T12, Lj2P957T12, Lj3A867T55, Lj3A884T54, Lj3A909T44, Lj3P878T19, Lj4A177T24, Lj5A158T73, Lj5A274T85, Lj6A743T29, Lj6P751T24, Lj7A502T38, Lj7A680T76, Lj7C205T1, Lj7P277T7, Lj8A194T44, Lj8A209T44, Lj8A82T51, Lj8C523G15,
Lj8C611T2, Lj8P544T2, Lj8P549T2, Lj9A420G39, Lj9A521T33, Lj9A596T53, Lj9C657G2, Lj9C657T7, Lju124A41T48, Lju124C41T11

Phytohormone action > abscisic acid > conjugation and degradation (5):
Lj2A1066T68 Lj4A58T22 Lj4A59T43 Lj8A10T22 Lj8A353T10

Phytohormone action > abscisic acid > transport (2):
Lj6A794T102, Lj5A115T74
